Organism: Rhipidura dahli. Proteins placed by automatic annotation (unreviewed entries).

Member: phosphoenolpyruvate carboxykinase (GTP) (EC 4.1.1.32). Genes: Pck1 (RHIDAH_R06836, A0A7K9WC43)
  oxaloacetate + GTP = phosphoenolpyruvate + GDP + CO2 [RHEA:10388]
  L-seryl-[protein] + GTP = O-phospho-L-seryl-[protein] + GDP + H(+) [RHEA:64020]
Member: fructose-bisphosphatase (EC 3.1.3.11). Genes: Fbp1 (RHIDAH_R11590, A0A7K9WUC8), Fbp2 (RHIDAH_R11591, A0A7K9WVU1)
  beta-D-fructose 1,6-bisphosphate + H2O = beta-D-fructose 6-phosphate + phosphate [RHEA:11064]
Member: glucose-6-phosphatase (EC 3.1.3.9). Genes: G6pc2 (RHIDAH_R05905, A0A7K9VUR9), G6pc (RHIDAH_R07336, A0A7K9W6S9)
  D-glucose 6-phosphate + H2O = D-glucose + phosphate [RHEA:16689]
Member: triose-phosphate isomerase (EC 5.3.1.1); methylglyoxal synthase (EC 4.2.3.3). Genes: Tpi1 (RHIDAH_R00152, A0A7K9WU82)
  D-glyceraldehyde 3-phosphate = dihydroxyacetone phosphate [RHEA:18585]
  dihydroxyacetone phosphate = methylglyoxal + phosphate [RHEA:17937]

Pathway: gluconeogenesis (carbohydrate biosynthesis) in Rhipidura dahli.
